Pathway: Fatty acid biosynthesis - Kinneretia aquatilis
KEGG pathway paqa00061
Organism: Kinneretia aquatilis (Prokaryotes > Bacteria > Betaproteobacteria > Roseateles)
Derived from the reference map by orthology, which does not show that the pathway is active here.
Class: Metabolism > Lipid metabolism

Fatty acid biosynthesis, elongation (module M00083, complete in this genome)
Step 1: Acetyl-[acyl-carrier protein] + Malonyl-[acyl-carrier protein] => Acetoacetyl-[acp]. Acetyl-[acyl-carrier protein] + Malonyl-[acyl-carrier protein] <=> Acetoacetyl-[acp] + CO2 + Acyl-carrier protein (R04355, EC 2.3.1.179). Catalysed by 3-oxoacyl-[acyl-carrier-protein] synthase II: fabF (K9V56_016700).
Step 2: Acetoacetyl-[acp] <=> (3R)-3-Hydroxybutanoyl-[acyl-carrier protein]. (3R)-3-Hydroxybutanoyl-[acyl-carrier protein] + NADP+ <=> Acetoacetyl-[acp] + NADPH + H+ (R04533, EC 1.1.1.100). Catalysed by 3-oxoacyl-[acyl-carrier protein] reductase: K9V56_010645, K9V56_013775, fabG (K9V56_016710), fabG (K9V56_017460).
Step 3: (3R)-3-Hydroxybutanoyl-[acyl-carrier protein] <=> But-2-enoyl-[acyl-carrier protein]. (3R)-3-Hydroxybutanoyl-[acyl-carrier protein] <=> But-2-enoyl-[acyl-carrier protein] + H2O (R04428, EC 4.2.1.59). Catalysed by 3-hydroxyacyl-[acyl-carrier-protein] dehydratase: fabZ (K9V56_015430).
Step 4: But-2-enoyl-[acyl-carrier protein] <=> Butyryl-[acp]. Butyryl-[acp] + NAD+ <=> But-2-enoyl-[acyl-carrier protein] + NADH + H+ (R04429, EC 1.3.1.9). Catalysed by enoyl-[acyl-carrier protein] reductase I: fabI (K9V56_011250), fabI (K9V56_022880). Alternatively: Butyryl-[acp] + NADP+ <=> But-2-enoyl-[acyl-carrier protein] + NADPH + H+ (R04430, EC 1.3.1.10). Catalysed by enoyl-[acyl-carrier protein] reductase I: fabI.
Step 5: Butyryl-[acp] + Malonyl-[acyl-carrier protein] => 3-Oxohexanoyl-[acp]. Butyryl-[acp] + Malonyl-[acyl-carrier protein] <=> 3-Oxohexanoyl-[acp] + CO2 + Acyl-carrier protein (R04952, EC 2.3.1.179). Catalysed by 3-oxoacyl-[acyl-carrier-protein] synthase II: fabF.
Step 6: 3-Oxohexanoyl-[acp] <=> (3R)-3-Hydroxyhexanoyl-[acyl-carrier protein]. (3R)-3-Hydroxyhexanoyl-[acyl-carrier protein] + NADP+ <=> 3-Oxohexanoyl-[acp] + NADPH + H+ (R04953, EC 1.1.1.100). Catalysed by 3-oxoacyl-[acyl-carrier protein] reductase: K9V56_010645, K9V56_013775, fabG.
Step 7: (3R)-3-Hydroxyhexanoyl-[acyl-carrier protein] <=> trans-Hex-2-enoyl-[acp]. (3R)-3-Hydroxyhexanoyl-[acyl-carrier protein] <=> trans-Hex-2-enoyl-[acp] + H2O (R04954, EC 4.2.1.59). Catalysed by 3-hydroxyacyl-[acyl-carrier-protein] dehydratase: fabZ.
Step 8: trans-Hex-2-enoyl-[acp] <=> Hexanoyl-[acp]. Hexanoyl-[acp] + NAD+ <=> trans-Hex-2-enoyl-[acp] + NADH + H+ (R04955, EC 1.3.1.9). Catalysed by enoyl-[acyl-carrier protein] reductase I: fabI. Alternatively: Hexanoyl-[acp] + NADP+ <=> trans-Hex-2-enoyl-[acp] + NADPH + H+ (R04956, EC 1.3.1.10). Catalysed by enoyl-[acyl-carrier protein] reductase I: fabI.
Step 9: Hexanoyl-[acp] + Malonyl-[acyl-carrier protein] => 3-Oxooctanoyl-[acp]. Hexanoyl-[acp] + Malonyl-[acyl-carrier protein] <=> 3-Oxooctanoyl-[acp] + CO2 + Acyl-carrier protein (R04957, EC 2.3.1.179). Catalysed by 3-oxoacyl-[acyl-carrier-protein] synthase II: fabF.
Step 10: 3-Oxooctanoyl-[acp] <=> (3R)-3-Hydroxyoctanoyl-[acyl-carrier protein]. (3R)-3-Hydroxyoctanoyl-[acyl-carrier protein] + NADP+ <=> 3-Oxooctanoyl-[acp] + NADPH + H+ (R04536, EC 1.1.1.100). Catalysed by 3-oxoacyl-[acyl-carrier protein] reductase: K9V56_010645, K9V56_013775, fabG.
Step 11: (3R)-3-Hydroxyoctanoyl-[acyl-carrier protein] <=> trans-Oct-2-enoyl-[acp]. (3R)-3-Hydroxyoctanoyl-[acyl-carrier protein] <=> trans-Oct-2-enoyl-[acp] + H2O (R04537, EC 4.2.1.59). Catalysed by 3-hydroxyacyl-[acyl-carrier-protein] dehydratase: fabZ.
Step 12: trans-Oct-2-enoyl-[acp] <=> Octanoyl-[acp]. Octanoyl-[acp] + NAD+ <=> trans-Oct-2-enoyl-[acp] + NADH + H+ (R04958, EC 1.3.1.9). Catalysed by enoyl-[acyl-carrier protein] reductase I: fabI. Alternatively: Octanoyl-[acp] + NADP+ <=> trans-Oct-2-enoyl-[acp] + NADPH + H+ (R04959, EC 1.3.1.10). Catalysed by enoyl-[acyl-carrier protein] reductase I: fabI.
Step 13: Octanoyl-[acp] + Malonyl-[acyl-carrier protein] => 3-Oxodecanoyl-[acp]. Octanoyl-[acp] + Malonyl-[acyl-carrier protein] <=> 3-Oxodecanoyl-[acp] + CO2 + Acyl-carrier protein (R04960, EC 2.3.1.179). Catalysed by 3-oxoacyl-[acyl-carrier-protein] synthase II: fabF.
Step 14: 3-Oxodecanoyl-[acp] <=> (3R)-3-Hydroxydecanoyl-[acyl-carrier protein]. (3R)-3-Hydroxydecanoyl-[acyl-carrier protein] + NADP+ <=> 3-Oxodecanoyl-[acp] + NADPH (R04534, EC 1.1.1.100). Catalysed by 3-oxoacyl-[acyl-carrier protein] reductase: K9V56_010645, K9V56_013775, fabG.
Step 15: (3R)-3-Hydroxydecanoyl-[acyl-carrier protein] <=> trans-Dec-2-enoyl-[acp]. (3R)-3-Hydroxydecanoyl-[acyl-carrier protein] <=> trans-Dec-2-enoyl-[acp] + H2O (R04535, EC 4.2.1.59). Catalysed by 3-hydroxyacyl-[acyl-carrier-protein] dehydratase: fabZ.
Step 16: trans-Dec-2-enoyl-[acp] <=> Decanoyl-[acp]. Decanoyl-[acp] + NAD+ <=> trans-Dec-2-enoyl-[acp] + NADH + H+ (R04961, EC 1.3.1.9). Catalysed by enoyl-[acyl-carrier protein] reductase I: fabI. Alternatively: Decanoyl-[acp] + NADP+ <=> trans-Dec-2-enoyl-[acp] + NADPH + H+ (R04962, EC 1.3.1.10). Catalysed by enoyl-[acyl-carrier protein] reductase I: fabI.
Step 17: Decanoyl-[acp] + Malonyl-[acyl-carrier protein] => 3-Oxododecanoyl-[acp]. Decanoyl-[acp] + Malonyl-[acyl-carrier protein] <=> 3-Oxododecanoyl-[acp] + CO2 + Acyl-carrier protein (R04963, EC 2.3.1.179). Catalysed by 3-oxoacyl-[acyl-carrier-protein] synthase II: fabF.
Step 18: 3-Oxododecanoyl-[acp] <=> (3R)-3-Hydroxydodecanoyl-[acyl-carrier protein]. (3R)-3-Hydroxydodecanoyl-[acyl-carrier protein] + NADP+ <=> 3-Oxododecanoyl-[acp] + NADPH + H+ (R04964, EC 1.1.1.100). Catalysed by 3-oxoacyl-[acyl-carrier protein] reductase: K9V56_010645, K9V56_013775, fabG.
Step 19: (3R)-3-Hydroxydodecanoyl-[acyl-carrier protein] <=> trans-Dodec-2-enoyl-[acp]. (3R)-3-Hydroxydodecanoyl-[acyl-carrier protein] <=> trans-Dodec-2-enoyl-[acp] + H2O (R04965, EC 4.2.1.59). Catalysed by 3-hydroxyacyl-[acyl-carrier-protein] dehydratase: fabZ.
Step 20: trans-Dodec-2-enoyl-[acp] <=> Dodecanoyl-[acyl-carrier protein]. Dodecanoyl-[acyl-carrier protein] + NAD+ <=> trans-Dodec-2-enoyl-[acp] + NADH + H+ (R04724, EC 1.3.1.9). Catalysed by enoyl-[acyl-carrier protein] reductase I: fabI. Alternatively: Dodecanoyl-[acyl-carrier protein] + NADP+ <=> trans-Dodec-2-enoyl-[acp] + NADPH + H+ (R04725, EC 1.3.1.10). Catalysed by enoyl-[acyl-carrier protein] reductase I: fabI.
Step 21: Dodecanoyl-[acyl-carrier protein] + Malonyl-[acyl-carrier protein] => 3-Oxotetradecanoyl-[acp]. Dodecanoyl-[acyl-carrier protein] + Malonyl-[acyl-carrier protein] <=> 3-Oxotetradecanoyl-[acp] + CO2 + Acyl-carrier protein (R04726, EC 2.3.1.179). Catalysed by 3-oxoacyl-[acyl-carrier-protein] synthase II: fabF.
Step 22: 3-Oxotetradecanoyl-[acp] <=> (3R)-3-Hydroxytetradecanoyl-[acyl-carrier protein]. (3R)-3-Hydroxytetradecanoyl-[acyl-carrier protein] + NADP+ <=> 3-Oxotetradecanoyl-[acp] + NADPH + H+ (R04566, EC 1.1.1.100). Catalysed by 3-oxoacyl-[acyl-carrier protein] reductase: K9V56_010645, K9V56_013775, fabG.
Step 23: (3R)-3-Hydroxytetradecanoyl-[acyl-carrier protein] <=> trans-Tetradec-2-enoyl-[acp]. (3R)-3-Hydroxytetradecanoyl-[acyl-carrier protein] <=> trans-Tetradec-2-enoyl-[acp] + H2O (R04568, EC 4.2.1.59). Catalysed by 3-hydroxyacyl-[acyl-carrier-protein] dehydratase: fabZ.
Step 24: trans-Tetradec-2-enoyl-[acp] <=> Tetradecanoyl-[acp]. Tetradecanoyl-[acp] + NAD+ <=> trans-Tetradec-2-enoyl-[acp] + NADH + H+ (R04966, EC 1.3.1.9). Catalysed by enoyl-[acyl-carrier protein] reductase I: fabI. Alternatively: Tetradecanoyl-[acp] + NADP+ <=> trans-Tetradec-2-enoyl-[acp] + NADPH + H+ (R04967, EC 1.3.1.10). Catalysed by enoyl-[acyl-carrier protein] reductase I: fabI.
Step 25: Tetradecanoyl-[acp] + Malonyl-[acyl-carrier protein] => 3-Oxohexadecanoyl-[acp]. Tetradecanoyl-[acp] + Malonyl-[acyl-carrier protein] <=> 3-Oxohexadecanoyl-[acp] + CO2 + Acyl-carrier protein (R04968, EC 2.3.1.179). Catalysed by 3-oxoacyl-[acyl-carrier-protein] synthase II: fabF.
Step 26: 3-Oxohexadecanoyl-[acp] <=> (3R)-3-Hydroxypalmitoyl-[acyl-carrier protein]. (3R)-3-Hydroxypalmitoyl-[acyl-carrier protein] + NADP+ <=> 3-Oxohexadecanoyl-[acp] + NADPH + H+ (R04543, EC 1.1.1.100). Catalysed by 3-oxoacyl-[acyl-carrier protein] reductase: K9V56_010645, K9V56_013775, fabG.
Step 27: (3R)-3-Hydroxypalmitoyl-[acyl-carrier protein] <=> trans-Hexadec-2-enoyl-[acp]. (3R)-3-Hydroxypalmitoyl-[acyl-carrier protein] <=> trans-Hexadec-2-enoyl-[acp] + H2O (R04544, EC 4.2.1.59). Catalysed by 3-hydroxyacyl-[acyl-carrier-protein] dehydratase: fabZ.
Step 28: trans-Hexadec-2-enoyl-[acp] <=> Hexadecanoyl-[acp]. Hexadecanoyl-[acp] + NAD+ <=> trans-Hexadec-2-enoyl-[acp] + NADH + H+ (R04969, EC 1.3.1.9). Catalysed by enoyl-[acyl-carrier protein] reductase I: fabI. Alternatively: Hexadecanoyl-[acp] + NADP+ <=> trans-Hexadec-2-enoyl-[acp] + NADPH + H+ (R04970, EC 1.3.1.10). Catalysed by enoyl-[acyl-carrier protein] reductase I: fabI.

Fatty acid biosynthesis, initiation (module M00082, complete in this genome)
Step 1: Acetyl-CoA <=> Malonyl-CoA. ATP + Acetyl-CoA + HCO3- <=> ADP + Orthophosphate + Malonyl-CoA (R00742, EC 6.4.1.2). Catalysed by acetyl-CoA carboxylase, biotin carboxylase subunit: accC (K9V56_017555); acetyl-CoA carboxylase carboxyl transferase subunit alpha: K9V56_014290; acetyl-CoA carboxylase carboxyl transferase subunit beta: accD (K9V56_010725); acetyl-CoA carboxylase biotin carboxyl carrier protein: accB (K9V56_017550).
Step 2: Malonyl-CoA => Malonyl-[acyl-carrier protein]. Malonyl-CoA + Acyl-carrier protein <=> CoA + Malonyl-[acyl-carrier protein] (R01626, EC 2.3.1.39). Catalysed by [acyl-carrier-protein] S-malonyltransferase: fabD (K9V56_016715).
Step 3: From the substrate of step 1: Acetyl-CoA => Acetyl-[acyl-carrier protein]. Reaction R01624. No gene is listed for this step.
Step 4: Acetyl-[acyl-carrier protein] + Malonyl-[acyl-carrier protein] => Acetoacetyl-[acp]. Reaction R04355 (fabF), as in step 1 of module M00083.
- Alternative to steps 3-4: Acetyl-CoA + Malonyl-[acyl-carrier protein] => Acetoacetyl-[acp]. Acetyl-CoA + Malonyl-[acyl-carrier protein] <=> Acetoacetyl-[acp] + CoA + CO2 (R10707, EC 2.3.1.180). Catalysed by 3-oxoacyl-[acyl-carrier-protein] synthase III: K9V56_016720.

Further reactions
- Hexadecanoic acid => Palmitoyl-CoA. ATP + Hexadecanoic acid + CoA <=> AMP + Palmitoyl-CoA + Diphosphate (R01280, EC 6.2.1.3). Catalysed by long-chain-fatty-acid---CoA ligase: K9V56_017330, K9V56_021955, K9V56_022860.
- Acyl-[acyl-carrier protein] + Malonyl-[acyl-carrier protein] => 3-Oxoacyl-[acyl-carrier protein]. Acyl-[acyl-carrier protein] + Malonyl-[acyl-carrier protein] <=> 3-Oxoacyl-[acyl-carrier protein] + CO2 + Acyl-carrier protein (R02768, EC 2.3.1.179). Catalysed by 3-oxoacyl-[acyl-carrier-protein] synthase II: fabF.
- 3-Oxoacyl-[acyl-carrier protein] <=> (3R)-3-Hydroxyacyl-[acyl-carrier protein]. (3R)-3-Hydroxyacyl-[acyl-carrier protein] + NADP+ <=> 3-Oxoacyl-[acyl-carrier protein] + NADPH + H+ (R02767, EC 1.1.1.100). Catalysed by 3-oxoacyl-[acyl-carrier protein] reductase: K9V56_010645, K9V56_013775, fabG.
- (3R)-3-Hydroxyacyl-[acyl-carrier protein] <=> trans-2,3-Dehydroacyl-[acyl-carrier protein]. (3R)-3-Hydroxyacyl-[acyl-carrier protein] <=> trans-2,3-Dehydroacyl-[acyl-carrier protein] + H2O (R10208, EC 4.2.1.59). Catalysed by 3-hydroxyacyl-[acyl-carrier-protein] dehydratase: fabZ.
- trans-2,3-Dehydroacyl-[acyl-carrier protein] <=> Acyl-[acyl-carrier protein]. Acyl-[acyl-carrier protein] + NAD+ <=> trans-2,3-Dehydroacyl-[acyl-carrier protein] + NADH + H+ (R01403, EC 1.3.1.9). Catalysed by enoyl-[acyl-carrier protein] reductase I: fabI.
- trans-2,3-Dehydroacyl-[acyl-carrier protein] <=> Acyl-[acyl-carrier protein]. Acyl-[acyl-carrier protein] + NADP+ <=> trans-2,3-Dehydroacyl-[acyl-carrier protein] + NADPH + H+ (R01404, EC 1.3.1.10). Catalysed by enoyl-[acyl-carrier protein] reductase I: fabI.
- Hexadecanoyl-[acp] + Malonyl-[acyl-carrier protein] => 3-Oxostearoyl-[acp]. Hexadecanoyl-[acp] + Malonyl-[acyl-carrier protein] <=> 3-Oxostearoyl-[acp] + Acyl-carrier protein + CO2 (R07762, EC 2.3.1.179). Catalysed by 3-oxoacyl-[acyl-carrier-protein] synthase II: fabF.
- 3-Oxostearoyl-[acp] <=> (3R)-3-Hydroxyoctadecanoyl-[acyl-carrier protein]. 3-Oxostearoyl-[acp] + NADPH + H+ <=> (3R)-3-Hydroxyoctadecanoyl-[acyl-carrier protein] + NADP+ (R07763, EC 1.1.1.100). Catalysed by 3-oxoacyl-[acyl-carrier protein] reductase: K9V56_010645, K9V56_013775, fabG.
- (3R)-3-Hydroxyoctadecanoyl-[acyl-carrier protein] <=> (2E)-Octadecenoyl-[acp]. (3R)-3-Hydroxyoctadecanoyl-[acyl-carrier protein] <=> (2E)-Octadecenoyl-[acp] + H2O (R07764, EC 2.3.1.-, 4.2.1.-). Catalysed by 3-hydroxyacyl-[acyl-carrier-protein] dehydratase: fabZ.
- (2E)-Octadecenoyl-[acp] <=> Octadecanoyl-[acyl-carrier protein]. (2E)-Octadecenoyl-[acp] + NADH + H+ <=> Octadecanoyl-[acyl-carrier protein] + NAD+ (R07765, EC 1.3.1.9). Catalysed by enoyl-[acyl-carrier protein] reductase I: fabI.
- Long-chain fatty acid => Long-chain acyl-CoA. ATP + Long-chain fatty acid + CoA <=> AMP + Diphosphate + Long-chain acyl-CoA (R00390, EC 6.2.1.3). Catalysed by long-chain-fatty-acid---CoA ligase: K9V56_017330, K9V56_021955, K9V56_022860.

Other genes on the map
- acpP (K9V56_016705): acyl carrier protein [K02078]

Modules complete in this genome
- beta-Oxidation, acyl-CoA synthesis (M00086)
- Fatty acid biosynthesis, initiation (M00082)
- Fatty acid biosynthesis, elongation (M00083)
